coenzyme A biosynthesis I (prokaryotic)

Organism: Zea mays HP301
Source: MaizeGDB_E2P2_HP301 E2P2 pathway table (computationally predicted pathway/genome database)

Steps:
1. (R)-4'-phosphopantothenate + L-cysteine + CTP => (R)-4'-phosphopantothenoyl-L-cysteine + diphosphate + CMP + H+ (EC 6.3.2.5; P-PANTOCYSLIG-RXN)
   enzyme: phosphopantothenate--cysteine ligase (CTP), encoded by Zm00027ab185520, Zm00027ab421040
2. H+ + (R)-4'-phosphopantothenoyl-L-cysteine => 4'-phosphopantetheine + CO2 (EC 4.1.1.36; P-PANTOCYSDECARB-RXN)
   enzyme: phosphopantothenoylcysteine decarboxylase, encoded by Zm00027ab005540, Zm00027ab121340, Zm00027ab378460
3. H+ + 4'-phosphopantetheine + ATP => 3'-dephospho-CoA + diphosphate (EC 2.7.7.3; PANTEPADENYLYLTRAN-RXN)
   enzyme: pantetheine-phosphate adenylyltransferase, encoded by Zm00027ab235480, Zm00027ab306290
4. 3'-dephospho-CoA + ATP => coenzyme A + ADP + H+ (EC 2.7.1.24; DEPHOSPHOCOAKIN-RXN)
   enzyme: dephospho-CoA kinase, encoded by Zm00027ab041440, Zm00027ab345960

Genes (9): Zm00027ab185520, Zm00027ab421040, Zm00027ab005540, Zm00027ab121340, Zm00027ab378460, Zm00027ab235480, Zm00027ab306290, Zm00027ab041440, Zm00027ab345960

Identifier: COA-PWY
Synonyms: CoA biosynthesis
Pathway class: Coenzyme A Biosynthesis
Linked pathways: (R)-4'-phosphopantothenate -> phosphopantothenate biosynthesis I; 3'-dephospho-CoA -> citrate lyase activation
Evidence in the reference record: experimental

Summary (from the reference record of this pathway):
General background: Coenzyme A (CoA) is a cofactor of ubiquitous occurrence in plants, bacteria and animals needed in a large number of enzymatic reactions central to intermediary metabolism, including the oxidation of fatty acids, carbohydrates, and amino acids. Coenzyme A is the common acyl carrier in prokaryotic and eukaryotic cells required for a multitude of reactions for both biosynthetic and degradative pathways amongst others forming derivatives that are key intermediates in energy metabolism [PMID 16415216]. The biosynthesis of CoA is of equal importance with regard to its recognition as a target for antibacterial drug discovery and to the association of human neurodegenerative disorder with mutations in pantothenate kinase [PMID 15893380]. About the pathway: The biosynthesis of CoA is carried out from pantothenate in five enzymatic steps. All of the enzymes involved have been recently identified in Arabidopsis thaliana and the metabolic sequence confirmed in vitro by combining the recombinant enzymes [PMID 12860978]. Pantothenate kinase, the enzyme catalyzing the first step, phosphorylates 4'-phosphopantothenate to 4'-phosphopantothenate followed by the addition of cysteine resulting in the formation of (R)-4'-phospho-N-pantothenoylcysteine (PPC). PPC is decarboxylated in the next reaction to 4'-phosphopantetheine and then in two successive reactions converted to CoA by the enzymatic action of 4'-phosphopantetheine adenylyltransferase and dephospho-CoA kinase [PMID 12860978] [PMID 12614618]. The reactions in the biosynthetic route towards CoA parallel the reaction sequence obtained in bacteria but differ regarding the functionality of the involved enzymes. In plants every step is catalyzed by single monofunctional enzymes, whereas in bacteria and mammals bifunctional enzymes are employed [PMID 16415216].
